Organism: Citrus clementina
Source: MapMan bin assignment (PLAZA 5.0)

Membrane-associated (2):
LOC18039082, LOC18044464

Subgroup 2 (1):
LOC18052391

MapMan bin: Nucleotide metabolism > purines > GMP biosynthesis > AMP deaminase activities
Identifier: 6.1.2.1
Parent bin: Nucleotide metabolism > purines > GMP biosynthesis
Child terms with annotated genes: Nucleotide metabolism > purines > GMP biosynthesis > AMP deaminase activities > membrane-associated AMP deaminase (FAC1) (2); Nucleotide metabolism > purines > GMP biosynthesis > AMP deaminase activities > N6-methylated-AMP deaminase (MAPDA/ADAL) (1)
